A KEGG organism pathway
Organism: Pseudomonas zeae (Prokaryotes > Bacteria > other Gammaproteobacteria > Pseudomonas)
Derived from the reference map by orthology, which does not show that the pathway is active here.

[Interactions and regulation (reference wiring, genes placed by orthology)]
HU754_009380 [cheA] activates HU754_009370 [cheY], HU754_009385 [cheB]/HU754_013835 [cheB] and HU754_021015 [cheV]/HU754_022450 [cheV]/HU754_024645 [cheV] by phosphorylation.
HU754_009385 [cheB]/HU754_013835 [cheB] activates and inhibits HU754_001660 [mcp] group (HU754_001660 [mcp], HU754_002890 [mcp], HU754_003000 [mcp], HU754_003345 [mcp], HU754_003360 [mcp], HU754_004515 [mcp], HU754_004725 [mcp], HU754_005120 [mcp], HU754_005400 [mcp], HU754_008605 [mcp], HU754_009700 [mcp], HU754_013575 [mcp], HU754_014515 [mcp], HU754_015590 [mcp], HU754_015850 [mcp], HU754_018075 [mcp], HU754_018505 [mcp], HU754_020110 [mcp], HU754_020120 [mcp], HU754_022150 [mcp], HU754_022780 [mcp], HU754_022830 [mcp], HU754_022945 [mcp], HU754_023130 [mcp], HU754_023380 [mcp], HU754_024985 [mcp], HU754_025285 [mcp], HU754_025660 [mcp], HU754_029315 [mcp]) and HU754_010770 [aer] by demethylation.
HU754_010770 [aer] activates the complex of HU754_009405 [cheW]/HU754_009410 [cheW] + HU754_009380 [cheA].
HU754_001660 [mcp] group activates the complex of HU754_009405 [cheW]/HU754_009410 [cheW] + HU754_009380 [cheA].
HU754_009370 [cheY] acts indirectly on the complex of fliN + fliM + fliG.
The complex of fliN + fliM + fliG acts indirectly on the complex of motA/HU754_009390 [motA] + motB/motD.
cheR/HU754_013830 [cheR] activates and inhibits HU754_001660 [mcp] group and HU754_010770 [aer] by methylation.
HU754_009375 [cheZ] inhibits HU754_009370 [cheY] by dephosphorylation.
fliN inhibits HU754_009370 [cheY] by dephosphorylation.
D-Ribose activates HU754_019390 [rbsB].
Dipeptide activates HU754_000125 [dppA] group (HU754_000125 [dppA], HU754_005520 [dppA], HU754_005530 [dppA], HU754_005535 [dppA], HU754_005540 [dppA]).

[Genes]
HU754_001660: methyl-accepting chemotaxis protein [K03406]
HU754_002890: methyl-accepting chemotaxis protein [K03406]
HU754_003000: methyl-accepting chemotaxis protein [K03406]
HU754_003345: methyl-accepting chemotaxis protein [K03406]
HU754_003360: methyl-accepting chemotaxis protein [K03406]
HU754_004515: methyl-accepting chemotaxis protein [K03406]
HU754_004725: methyl-accepting chemotaxis protein [K03406]
HU754_005120: methyl-accepting chemotaxis protein [K03406]
HU754_005400: methyl-accepting chemotaxis protein [K03406]
HU754_008605: methyl-accepting chemotaxis protein [K03406]
HU754_009700: methyl-accepting chemotaxis protein [K03406]
HU754_013575: methyl-accepting chemotaxis protein [K03406]
HU754_014515: methyl-accepting chemotaxis protein [K03406]
HU754_015590: methyl-accepting chemotaxis protein [K03406]
HU754_015850: methyl-accepting chemotaxis protein [K03406]
HU754_018075: methyl-accepting chemotaxis protein [K03406]
HU754_018505: methyl-accepting chemotaxis protein [K03406]
HU754_020110: cache domain-containing protein [K03406]
HU754_020120: methyl-accepting chemotaxis protein [K03406]
HU754_022150: methyl-accepting chemotaxis protein [K03406]
HU754_022780: PAS domain-containing methyl-accepting chemotaxis protein [K03406]
HU754_022830: methyl-accepting chemotaxis protein [K03406]
HU754_022945: PAS domain-containing methyl-accepting chemotaxis protein [K03406]
HU754_023130: methyl-accepting chemotaxis protein [K03406]
HU754_023380: methyl-accepting chemotaxis protein [K03406]
HU754_024985: methyl-accepting chemotaxis protein [K03406]
HU754_025285: PAS domain-containing methyl-accepting chemotaxis protein [K03406]
HU754_025660: methyl-accepting chemotaxis protein [K03406]
HU754_029315: methyl-accepting chemotaxis protein [K03406]
HU754_010770: methyl-accepting chemotaxis protein [K03776]
HU754_019390: sugar ABC transporter substrate-binding protein [K10439]
HU754_000125: ABC transporter substrate-binding protein [K12368]
HU754_005520: ABC transporter substrate-binding protein [K12368]
HU754_005530: ABC transporter substrate-binding protein [K12368]
HU754_005535: ABC transporter substrate-binding protein [K12368]
HU754_005540: ABC transporter substrate-binding protein [K12368]
HU754_009380: chemotaxis protein CheA [K03407; EC 2.7.13.3]
HU754_009405: chemotaxis protein CheW [K03408]
HU754_009410: chemotaxis protein CheW [K03408]
HU754_009370: chemotaxis response regulator CheY [K03413]
HU754_009375: protein phosphatase CheZ [K03414]
HU754_009385: chemotaxis response regulator protein-glutamate methylesterase [K03412; EC 3.1.1.61, 3.5.1.44]
HU754_013835: chemotaxis protein CheB [K03412; EC 3.1.1.61, 3.5.1.44]
HU754_021015: chemotaxis protein CheV [K03415]
HU754_022450: chemotaxis protein CheV [K03415]
HU754_024645: chemotaxis protein [K03415]
HU754_013830: protein-glutamate O-methyltransferase CheR [K00575; EC 2.1.1.80]
cheR (HU754_022445): protein-glutamate O-methyltransferase CheR [K00575; EC 2.1.1.80]
fliG (HU754_009235): flagellar motor switch protein FliG [K02410]
fliM (HU754_009280): flagellar motor switch protein FliM [K02416]
fliN (HU754_009285): flagellar motor switch protein FliN [K02417]
motA (HU754_003655): flagellar motor stator protein MotA [K02556]
HU754_009390: flagellar motor protein [K02556]
motB (HU754_003660): flagellar motor protein MotB [K02557]
motD (HU754_009395): flagellar motor protein MotD [K02557]

Name of this pathway: Bacterial chemotaxis - Pseudomonas zeae
KEGG pathway pze02030
Class: Cellular Processes > Cell motility
